EMBL GEMs Kangiella koreensis DSM 16069: Glycine, serine, alanine, and threonine metabolism
Organism: Kangiella koreensis DSM 16069
3 reactions and 3 genes.
The model file names no subsystems; reactions are grouped by the subsystem or pathway that their identifiers have in BiGG, VMH, KEGG or MetaCyc, so a group may be only a fragment of its pathway.

reaction | equation | compartment | EC | gene rule | PMID
Glycine C acetyltransferase  irreversible | L-2-Amino-3-oxobutanoate + Coenzyme A → Acetyl-CoA + Glycine | cytosol | 2.3.1.37 | WP_012800070.1 | -
L-allo-Threonine Aldolase | L-Allo-threonine → Acetaldehyde + Glycine | cytosol | 4.1.2.5 | WP_012800403.1 or WP_012801041.1 | -
Threonine aldolase | L-Threonine → Acetaldehyde + Glycine | cytosol | 4.1.2.5 | WP_012800403.1 or WP_012801041.1 | -

Genes: WP_012800070.1, WP_012800403.1, WP_012801041.1